Protein homeostasis > ubiquitin-proteasome system > 26S proteasome > 19S regulatory particle > lid subcomplex > regulatory component RPN11
Manihot esculenta, MapMan bin assignment (MapMan store resource 540)

Identifier: 19.2.5.2.2.7
Parent bin: Protein homeostasis > ubiquitin-proteasome system > 26S proteasome > 19S regulatory particle > lid subcomplex

Genes assigned to this bin (2):
- LOC110605750 (26S proteasome non-ATPase regulatory subunit 14 homolog)
- LOC110616188 (26S proteasome non-ATPase regulatory subunit 14 homolog)
